Polypeptide chain elongation in Rosellinia necatrix

Class: Protein biosynthesis. Proteins placed by automatic annotation (unreviewed entries).

Member. Genes: SAMD00023353_4900550 (A0A1W2TPP6)
  ATP + H2O = ADP + phosphate + H(+) [RHEA:13065]
Other members. Genes: MEF1 (SAMD00023353_7700450, A0A1W2TU59)
